# Fatty acid degradation - Pseudomonas asgharzadehiana
KEGG pathway pasg00071
Organism: Pseudomonas asgharzadehiana (Prokaryotes > Bacteria > other Gammaproteobacteria > Pseudomonas)
The steps and any description are KEGG's general ones. This genome's genes are matched to them by orthology.
Class: Metabolism > Lipid metabolism

beta-Oxidation (module M00087, complete in this genome)
Step 1: Palmitoyl-CoA => trans-Hexadec-2-enoyl-CoA. Palmitoyl-CoA + FAD <=> trans-Hexadec-2-enoyl-CoA + FADH2 (R01279, EC 1.3.8.7, 1.3.8.8, 1.3.99.-). Catalysed by acyl-CoA dehydrogenase: KSS96_18110; long-chain-acyl-CoA dehydrogenase: KSS96_05010; acyl-CoA dehydrogenase: KSS96_09695, KSS96_13485.
Step 2: trans-Hexadec-2-enoyl-CoA <=> (S)-3-Hydroxyhexadecanoyl-CoA. (S)-3-Hydroxyhexadecanoyl-CoA <=> trans-Hexadec-2-enoyl-CoA + H2O (R04738, EC 4.2.1.17). Catalysed by enoyl-CoA hydratase: KSS96_11070, KSS96_15185; 3-hydroxyacyl-CoA dehydrogenase / enoyl-CoA hydratase / 3-hydroxybutyryl-CoA epimerase: KSS96_21540; 3-hydroxyacyl-CoA dehydrogenase / enoyl-CoA hydratase / 3-hydroxybutyryl-CoA epimerase / enoyl-CoA isomerase: fadB (KSS96_08395).
Step 3: (S)-3-Hydroxyhexadecanoyl-CoA <=> 3-Oxopalmitoyl-CoA. (S)-3-Hydroxyhexadecanoyl-CoA + NAD+ <=> 3-Oxopalmitoyl-CoA + NADH + H+ (R04737, EC 1.1.1.35). Catalysed by 3-hydroxyacyl-CoA dehydrogenase / enoyl-CoA hydratase / 3-hydroxybutyryl-CoA epimerase: KSS96_21540; 3-hydroxyacyl-CoA dehydrogenase / enoyl-CoA hydratase / 3-hydroxybutyryl-CoA epimerase / enoyl-CoA isomerase: fadB.
Step 4: 3-Oxopalmitoyl-CoA <=> Tetradecanoyl-CoA + Acetyl-CoA. Tetradecanoyl-CoA + Acetyl-CoA <=> CoA + 3-Oxopalmitoyl-CoA (R03991, EC 2.3.1.16). Catalysed by acetyl-CoA acyltransferase: fadA (KSS96_08400), KSS96_19935.
Step 5: Tetradecanoyl-CoA => trans-Tetradec-2-enoyl-CoA. Tetradecanoyl-CoA + FAD <=> trans-Tetradec-2-enoyl-CoA + FADH2 (R03990, EC 1.3.8.7, 1.3.8.8, 1.3.99.-). Catalysed by acyl-CoA dehydrogenase: KSS96_18110; long-chain-acyl-CoA dehydrogenase: KSS96_05010; acyl-CoA dehydrogenase: KSS96_09695, KSS96_13485.
Step 6: trans-Tetradec-2-enoyl-CoA <=> (S)-3-Hydroxytetradecanoyl-CoA. (S)-3-Hydroxytetradecanoyl-CoA <=> trans-Tetradec-2-enoyl-CoA + H2O (R04740, EC 4.2.1.17). Catalysed by enoyl-CoA hydratase: KSS96_11070, KSS96_15185; 3-hydroxyacyl-CoA dehydrogenase / enoyl-CoA hydratase / 3-hydroxybutyryl-CoA epimerase: KSS96_21540; 3-hydroxyacyl-CoA dehydrogenase / enoyl-CoA hydratase / 3-hydroxybutyryl-CoA epimerase / enoyl-CoA isomerase: fadB.
Step 7: (S)-3-Hydroxytetradecanoyl-CoA <=> 3-Oxotetradecanoyl-CoA. (S)-3-Hydroxytetradecanoyl-CoA + NAD+ <=> 3-Oxotetradecanoyl-CoA + NADH (R04739, EC 1.1.1.35). Catalysed by 3-hydroxyacyl-CoA dehydrogenase / enoyl-CoA hydratase / 3-hydroxybutyryl-CoA epimerase: KSS96_21540; 3-hydroxyacyl-CoA dehydrogenase / enoyl-CoA hydratase / 3-hydroxybutyryl-CoA epimerase / enoyl-CoA isomerase: fadB.
Step 8: 3-Oxotetradecanoyl-CoA <=> Lauroyl-CoA + Acetyl-CoA. Lauroyl-CoA + Acetyl-CoA <=> CoA + 3-Oxotetradecanoyl-CoA (R03858, EC 2.3.1.16). Catalysed by acetyl-CoA acyltransferase: fadA, KSS96_19935.
Step 9: Lauroyl-CoA => 2-trans-Dodecenoyl-CoA. Lauroyl-CoA + FAD <=> 2-trans-Dodecenoyl-CoA + FADH2 (R03857, EC 1.3.8.7, 1.3.8.8, 1.3.99.-). Catalysed by acyl-CoA dehydrogenase: KSS96_18110; long-chain-acyl-CoA dehydrogenase: KSS96_05010; acyl-CoA dehydrogenase: KSS96_09695, KSS96_13485.
Step 10: 2-trans-Dodecenoyl-CoA <=> (S)-3-Hydroxydodecanoyl-CoA. (S)-3-Hydroxydodecanoyl-CoA <=> 2-trans-Dodecenoyl-CoA + H2O (R04170, EC 4.2.1.17). Catalysed by enoyl-CoA hydratase: KSS96_11070, KSS96_15185; 3-hydroxyacyl-CoA dehydrogenase / enoyl-CoA hydratase / 3-hydroxybutyryl-CoA epimerase: KSS96_21540; 3-hydroxyacyl-CoA dehydrogenase / enoyl-CoA hydratase / 3-hydroxybutyryl-CoA epimerase / enoyl-CoA isomerase: fadB.
Step 11: (S)-3-Hydroxydodecanoyl-CoA <=> 3-Oxododecanoyl-CoA. (S)-3-Hydroxydodecanoyl-CoA + NAD+ <=> 3-Oxododecanoyl-CoA + NADH + H+ (R04741, EC 1.1.1.35). Catalysed by 3-hydroxyacyl-CoA dehydrogenase / enoyl-CoA hydratase / 3-hydroxybutyryl-CoA epimerase: KSS96_21540; 3-hydroxyacyl-CoA dehydrogenase / enoyl-CoA hydratase / 3-hydroxybutyryl-CoA epimerase / enoyl-CoA isomerase: fadB.
Step 12: 3-Oxododecanoyl-CoA <=> Decanoyl-CoA + Acetyl-CoA. Decanoyl-CoA + Acetyl-CoA <=> CoA + 3-Oxododecanoyl-CoA (R04742, EC 2.3.1.16). Catalysed by acetyl-CoA acyltransferase: fadA, KSS96_19935.
Step 13: Decanoyl-CoA => trans-Dec-2-enoyl-CoA. Decanoyl-CoA + FAD <=> trans-Dec-2-enoyl-CoA + FADH2 (R04754, EC 1.3.8.7, 1.3.8.8, 1.3.99.-). Catalysed by acyl-CoA dehydrogenase: KSS96_18110; long-chain-acyl-CoA dehydrogenase: KSS96_05010; acyl-CoA dehydrogenase: KSS96_09695, KSS96_13485.
Step 14: trans-Dec-2-enoyl-CoA <=> (S)-Hydroxydecanoyl-CoA. (S)-Hydroxydecanoyl-CoA <=> trans-Dec-2-enoyl-CoA + H2O (R04744, EC 4.2.1.17). Catalysed by enoyl-CoA hydratase: KSS96_11070, KSS96_15185; 3-hydroxyacyl-CoA dehydrogenase / enoyl-CoA hydratase / 3-hydroxybutyryl-CoA epimerase: KSS96_21540; 3-hydroxyacyl-CoA dehydrogenase / enoyl-CoA hydratase / 3-hydroxybutyryl-CoA epimerase / enoyl-CoA isomerase: fadB.
Step 15: (S)-Hydroxydecanoyl-CoA <=> 3-Oxodecanoyl-CoA. Reaction R04743. No gene is listed for this step.
Step 16: 3-Oxodecanoyl-CoA <=> Octanoyl-CoA + Acetyl-CoA. Octanoyl-CoA + Acetyl-CoA <=> CoA + 3-Oxodecanoyl-CoA (R03778, EC 2.3.1.16). Catalysed by acetyl-CoA acyltransferase: fadA, KSS96_19935.
Step 17: Octanoyl-CoA => trans-Oct-2-enoyl-CoA. Octanoyl-CoA + FAD <=> trans-Oct-2-enoyl-CoA + FADH2 (R03777, EC 1.3.8.7, 1.3.8.8, 1.3.99.-). Catalysed by acyl-CoA dehydrogenase: KSS96_18110; long-chain-acyl-CoA dehydrogenase: KSS96_05010; acyl-CoA dehydrogenase: KSS96_09695, KSS96_13485.
Step 18: trans-Oct-2-enoyl-CoA <=> (S)-3-Hydroxyoctanoyl-CoA. (S)-3-Hydroxyoctanoyl-CoA <=> trans-Oct-2-enoyl-CoA + H2O (R04746, EC 4.2.1.17). Catalysed by enoyl-CoA hydratase: KSS96_11070, KSS96_15185; 3-hydroxyacyl-CoA dehydrogenase / enoyl-CoA hydratase / 3-hydroxybutyryl-CoA epimerase: KSS96_21540; 3-hydroxyacyl-CoA dehydrogenase / enoyl-CoA hydratase / 3-hydroxybutyryl-CoA epimerase / enoyl-CoA isomerase: fadB.
Step 19: (S)-3-Hydroxyoctanoyl-CoA <=> 3-Oxooctanoyl-CoA. (S)-3-Hydroxyoctanoyl-CoA + NAD+ <=> 3-Oxooctanoyl-CoA + NADH + H+ (R04745, EC 1.1.1.35). Catalysed by 3-hydroxyacyl-CoA dehydrogenase / enoyl-CoA hydratase / 3-hydroxybutyryl-CoA epimerase: KSS96_21540; 3-hydroxyacyl-CoA dehydrogenase / enoyl-CoA hydratase / 3-hydroxybutyryl-CoA epimerase / enoyl-CoA isomerase: fadB.
Step 20: 3-Oxooctanoyl-CoA <=> Hexanoyl-CoA + Acetyl-CoA. Hexanoyl-CoA + Acetyl-CoA <=> CoA + 3-Oxooctanoyl-CoA (R04747, EC 2.3.1.16). Catalysed by acetyl-CoA acyltransferase: fadA, KSS96_19935.
Step 21: Hexanoyl-CoA => trans-Hex-2-enoyl-CoA. Hexanoyl-CoA + FAD <=> trans-Hex-2-enoyl-CoA + FADH2 (R04751, EC 1.3.8.1, 1.3.8.7, 1.3.8.8, 1.3.99.-). Catalysed by butyryl-CoA dehydrogenase: KSS96_15190; acyl-CoA dehydrogenase: KSS96_18110; long-chain-acyl-CoA dehydrogenase: KSS96_05010; acyl-CoA dehydrogenase: KSS96_09695, KSS96_13485.
Step 22: trans-Hex-2-enoyl-CoA <=> (S)-Hydroxyhexanoyl-CoA. (S)-Hydroxyhexanoyl-CoA <=> trans-Hex-2-enoyl-CoA + H2O (R04749, EC 4.2.1.17). Catalysed by enoyl-CoA hydratase: KSS96_11070, KSS96_15185; 3-hydroxyacyl-CoA dehydrogenase / enoyl-CoA hydratase / 3-hydroxybutyryl-CoA epimerase: KSS96_21540; 3-hydroxyacyl-CoA dehydrogenase / enoyl-CoA hydratase / 3-hydroxybutyryl-CoA epimerase / enoyl-CoA isomerase: fadB.
Step 23: (S)-Hydroxyhexanoyl-CoA <=> 3-Oxohexanoyl-CoA. (S)-Hydroxyhexanoyl-CoA + NAD+ <=> 3-Oxohexanoyl-CoA + NADH + H+ (R04748, EC 1.1.1.35). Catalysed by 3-hydroxyacyl-CoA dehydrogenase / enoyl-CoA hydratase / 3-hydroxybutyryl-CoA epimerase: KSS96_21540; 3-hydroxyacyl-CoA dehydrogenase / enoyl-CoA hydratase / 3-hydroxybutyryl-CoA epimerase / enoyl-CoA isomerase: fadB.
Step 24: 3-Oxohexanoyl-CoA <=> Butanoyl-CoA + Acetyl-CoA. Acetyl-CoA + Butanoyl-CoA <=> CoA + 3-Oxohexanoyl-CoA (R01177, EC 2.3.1.16, 2.3.1.9). Catalysed by acetyl-CoA C-acetyltransferase: KSS96_04070, KSS96_10465, KSS96_11130, KSS96_11850, KSS96_13500, KSS96_15195, KSS96_21545; acetyl-CoA acyltransferase: fadA, KSS96_19935.
Step 25: Butanoyl-CoA => Crotonoyl-CoA. Butanoyl-CoA + FAD <=> FADH2 + Crotonoyl-CoA (R01175, EC 1.3.8.1, 1.3.8.7, 1.3.99.-). Catalysed by butyryl-CoA dehydrogenase: KSS96_15190; acyl-CoA dehydrogenase: KSS96_18110; acyl-CoA dehydrogenase: KSS96_09695, KSS96_13485.
Step 26: Crotonoyl-CoA <=> (S)-3-Hydroxybutanoyl-CoA. (S)-3-Hydroxybutanoyl-CoA <=> Crotonoyl-CoA + H2O (R03026, EC 4.2.1.17). Catalysed by enoyl-CoA hydratase: KSS96_11070, KSS96_15185; 3-hydroxyacyl-CoA dehydrogenase / enoyl-CoA hydratase / 3-hydroxybutyryl-CoA epimerase: KSS96_21540; 3-hydroxyacyl-CoA dehydrogenase / enoyl-CoA hydratase / 3-hydroxybutyryl-CoA epimerase / enoyl-CoA isomerase: fadB.
Step 27: (S)-3-Hydroxybutanoyl-CoA <=> Acetoacetyl-CoA. (S)-3-Hydroxybutanoyl-CoA + NAD+ <=> Acetoacetyl-CoA + NADH + H+ (R01975, EC 1.1.1.35). Catalysed by 3-hydroxyacyl-CoA dehydrogenase / enoyl-CoA hydratase / 3-hydroxybutyryl-CoA epimerase: KSS96_21540; 3-hydroxyacyl-CoA dehydrogenase / enoyl-CoA hydratase / 3-hydroxybutyryl-CoA epimerase / enoyl-CoA isomerase: fadB.
Step 28: Acetoacetyl-CoA <=> Acetyl-CoA. 2 Acetyl-CoA <=> CoA + Acetoacetyl-CoA (R00238, EC 2.3.1.16, 2.3.1.9). Catalysed by acetyl-CoA C-acetyltransferase: KSS96_04070, KSS96_10465, KSS96_11130, KSS96_11850, KSS96_13500, KSS96_15195, KSS96_21545; acetyl-CoA acyltransferase: fadA, KSS96_19935.

Further reactions
Hexadecanoic acid <=> Palmitoyl-CoA. ATP + Hexadecanoic acid + CoA <=> AMP + Palmitoyl-CoA + Diphosphate (R01280, EC 6.2.1.3). Catalysed by long-chain-fatty-acid---CoA ligase: KSS96_09565, KSS96_13505, fadD1 (KSS96_22375), fadD2 (KSS96_22380).
(S)-3-Hydroxybutanoyl-CoA <=> (R)-3-Hydroxybutanoyl-CoA (R03276, EC 5.1.2.3). Catalysed by 3-hydroxyacyl-CoA dehydrogenase / enoyl-CoA hydratase / 3-hydroxybutyryl-CoA epimerase: KSS96_21540; 3-hydroxyacyl-CoA dehydrogenase / enoyl-CoA hydratase / 3-hydroxybutyryl-CoA epimerase / enoyl-CoA isomerase: fadB.
Glutaryl-CoA => Crotonoyl-CoA. Glutaryl-CoA + FAD <=> FADH2 + Crotonoyl-CoA + CO2 (R02487, EC 1.3.8.6). Catalysed by glutaryl-CoA dehydrogenase: KSS96_01430.
cis,cis-3,6-Dodecadienoyl-CoA <=> trans,cis-Lauro-2,6-dienoyl-CoA (R04756, EC 5.3.3.8). Catalysed by 3-hydroxyacyl-CoA dehydrogenase / enoyl-CoA hydratase / 3-hydroxybutyryl-CoA epimerase / enoyl-CoA isomerase: fadB.
Primary alcohol <=> Aldehyde. Primary alcohol + NAD+ <=> Aldehyde + NADH + H+ (R00623, EC 1.1.1.1). Catalysed by S-(hydroxymethyl)glutathione dehydrogenase / alcohol dehydrogenase: KSS96_07280; alcohol dehydrogenase: yiaY (KSS96_07830).
Aldehyde <=> Fatty acid. Aldehyde + NAD+ + H2O <=> Fatty acid + NADH + H+ (R00631, EC 1.2.1.3). Catalysed by aldehyde dehydrogenase (NAD+): KSS96_11045, KSS96_11630.
Fatty acid => omega-Hydroxy fatty acid. Fatty acid + Oxygen + 2 Reduced rubredoxin + 2 H+ <=> omega-Hydroxy fatty acid + 2 Oxidized rubredoxin + H2O (R01347, EC 1.14.15.3). Catalysed by alkane 1-monooxygenase: KSS96_13465.
Oxidized rubredoxin => Reduced rubredoxin. 2 Reduced rubredoxin + NAD+ + H+ <=> 2 Oxidized rubredoxin + NADH (R02000, EC 1.18.1.1, 1.18.1.3). Catalysed by 3-phenylpropionate/trans-cinnamate dioxygenase ferredoxin reductase component: KSS96_12510; rubredoxin---NAD+ reductase: KSS96_00365.
Reduced rubredoxin + Alkane => Primary alcohol + Oxidized rubredoxin. Alkane + 2 Reduced rubredoxin + Oxygen + 2 H+ <=> 2 Oxidized rubredoxin + Primary alcohol + H2O (R02281, EC 1.14.15.3). Catalysed by alkane 1-monooxygenase: KSS96_13465.

Compounds on the reference map, across all species
CoA; Acetyl-CoA; Aldehyde; Butanoyl-CoA; Palmitoyl-CoA; Fatty acid; Primary alcohol; Acyl-carrier protein; Hexadecanoic acid; Acetoacetyl-CoA; Reduced rubredoxin; Oxidized rubredoxin; Glutarate; Hexadecanal; Glutaryl-CoA; Long-chain fatty acid; 1-Hexadecanol; Crotonoyl-CoA; (S)-3-Hydroxybutanoyl-CoA; Alkane; Lauroyl-CoA; Octanoyl-CoA; Tetradecanoyl-CoA; L-Palmitoylcarnitine; 2-trans-Dodecenoyl-CoA; omega-Hydroxy fatty acid; (R)-3-Hydroxybutanoyl-CoA; alpha-Hydroxy fatty acid; (S)-3-Hydroxyhexadecanoyl-CoA; 3-Oxopalmitoyl-CoA; (S)-3-Hydroxytetradecanoyl-CoA; 3-Oxotetradecanoyl-CoA; (S)-3-Hydroxydodecanoyl-CoA; 3-Oxododecanoyl-CoA; (S)-Hydroxydecanoyl-CoA; 3-Oxodecanoyl-CoA; (S)-3-Hydroxyoctanoyl-CoA; 3-Oxooctanoyl-CoA; (S)-Hydroxyhexanoyl-CoA; 3-Oxohexanoyl-CoA; Hexanoyl-CoA; trans-Hex-2-enoyl-CoA; trans-Hexadec-2-enoyl-CoA; trans-Tetradec-2-enoyl-CoA; Decanoyl-CoA; trans-Dec-2-enoyl-CoA; trans-Oct-2-enoyl-CoA; trans,cis-Lauro-2,6-dienoyl-CoA; cis,cis-3,6-Dodecadienoyl-CoA; Long-chain acyl-[acyl-carrier protein]

Modules complete in this genome
beta-Oxidation, acyl-CoA synthesis (M00086)
beta-Oxidation (M00087)

Related pathways
Citrate cycle (TCA cycle); Fatty acid biosynthesis; Glycerolipid metabolism; Glyoxylate and dicarboxylate metabolism; Butanoate metabolism
